Amino acid metabolism > degradation > branched-chain amino acid > leucine > methylcrotonoyl-CoA carboxylase heterodimer > subunit alpha
Oropetium thomaeum, MapMan bin assignment (PLAZA 5.0)

Identifier: 4.2.7.5.1.1
Parent bin: Amino acid metabolism > degradation > branched-chain amino acid > leucine > methylcrotonoyl-CoA carboxylase heterodimer

Genes assigned to this bin (1):
- Ot_Chr10_g18203
